Pyridoxine 5'-phosphate biosynthesis in Pedobacter aquae

Class: Cofactor biosynthesis. Proteins placed by automatic annotation (unreviewed entries).

Sub-pathway: pyridoxine 5'-phosphate from D-erythrose 4-phosphate
Step 3 of 5: phosphoserine transaminase (EC 2.6.1.52). Genes: serC (FYC62_07530, A0A5C0VFK9)
  O-phospho-L-serine + 2-oxoglutarate = 3-phosphooxypyruvate + L-glutamate [RHEA:14329]
  4-(phosphooxy)-L-threonine + 2-oxoglutarate = (R)-3-hydroxy-2-oxo-4-phosphooxybutanoate + L-glutamate [RHEA:16573]
Step 5 of 5: pyridoxine 5'-phosphate synthase (EC 2.6.99.2). Genes: pdxJ (FYC62_10100, A0A5C0VJM1)
  3-amino-2-oxopropyl phosphate + 1-deoxy-D-xylulose 5-phosphate = pyridoxine 5'-phosphate + phosphate + 2 H2O + H(+) [RHEA:15265]
